Organism: Bordetella genomosp. 12. Proteins placed by automatic annotation (unreviewed entries).

Sub-pathway: 2-hydroxy-3-oxobutyl phosphate from D-ribulose 5-phosphate
Step 1 of 1: 3,4-dihydroxy-2-butanone-4-phosphate synthase (EC 4.1.99.12). Genes: ribB (CAL22_17605, A0A261VEP6), ribB (CAL22_00420, A0A261VW11)
  D-ribulose 5-phosphate = (2S)-2-hydroxy-3-oxobutyl phosphate + formate + H(+) [RHEA:18457]

Sub-pathway: 5-amino-6-(D-ribitylamino)uracil from GTP
Step 2 of 4: diaminohydroxyphosphoribosylaminopyrimidine deaminase (EC 3.5.4.26); 5-amino-6-(5-phosphoribosylamino)uracil reductase (EC 1.1.1.193). Genes: CAL22_02980 (A0A261VVI9)
  2,5-diamino-6-hydroxy-4-(5-phosphoribosylamino)-pyrimidine + H2O + H(+) = 5-amino-6-(5-phospho-D-ribosylamino)uracil + NH4(+) [RHEA:21868]
  5-amino-6-(5-phospho-D-ribitylamino)uracil + NADP(+) = 5-amino-6-(5-phospho-D-ribosylamino)uracil + NADPH + H(+) [RHEA:17845]

Sub-pathway: riboflavin from 2-hydroxy-3-oxobutyl phosphate and 5-amino-6-(D-ribitylamino)uracil
Step 1 of 2: 6,7-dimethyl-8-ribityllumazine synthase (EC 2.5.1.78). Genes: ribH (CAL22_17600, A0A261VDJ3)
  (2S)-2-hydroxy-3-oxobutyl phosphate + 5-amino-6-(D-ribitylamino)uracil = 6,7-dimethyl-8-(1-D-ribityl)lumazine + phosphate + 2 H2O + H(+) [RHEA:26152]

Pathway: riboflavin biosynthesis (cofactor biosynthesis) in Bordetella genomosp. 12.
